Organism: Mycoplana azooxidifex. Proteins placed by automatic annotation (unreviewed entries).

Sub-pathway: D-ribose 5-phosphate from D-ribulose 5-phosphate (non-oxidative stage)
Step 1 of 1: ribose-5-phosphate isomerase (EC 5.3.1.6). Genes: rpiA (GGQ64_002958, A0A7W6DEY1), rpiA (GGQ64_003807, A0A7W6GKU9)
  aldehydo-D-ribose 5-phosphate = D-ribulose 5-phosphate [RHEA:14657]

Sub-pathway: D-glyceraldehyde 3-phosphate and beta-D-fructose 6-phosphate from D-ribose 5-phosphate and D-xylulose 5-phosphate (non-oxidative stage)
Step 2 of 3: transaldolase (EC 2.2.1.2). Genes: tal (GGQ64_002473, A0A7W6GJH5)
  D-sedoheptulose 7-phosphate + D-glyceraldehyde 3-phosphate = D-erythrose 4-phosphate + beta-D-fructose 6-phosphate [RHEA:17053]

Sub-pathway: D-ribulose 5-phosphate from D-glucose 6-phosphate (oxidative stage)
Step 1 of 3: glucose-6-phosphate dehydrogenase (NADP(+)) (EC 1.1.1.49); glucose-6-phosphate dehydrogenase [NAD(P)(+)] (EC 1.1.1.363). Genes: zwf (GGQ64_004473, A0A7W6GLH1)
  D-glucose 6-phosphate + NADP(+) = 6-phospho-D-glucono-1,5-lactone + NADPH + H(+) [RHEA:15841]
Step 2 of 3: 6-phosphogluconolactonase (EC 3.1.1.31). Genes: pgl (GGQ64_004474, A0A7W6GMS2)
  6-phospho-D-glucono-1,5-lactone + H2O = 6-phospho-D-gluconate + H(+) [RHEA:12556]
Step 3 of 3: phosphogluconate dehydrogenase (NADP(+)-dependent, decarboxylating) (EC 1.1.1.44). Genes: GGQ64_000299 (A0A7W6GHH4)
  6-phospho-D-gluconate + NADP(+) = D-ribulose 5-phosphate + CO2 + NADPH [RHEA:10116]

Pathway: pentose phosphate pathway (carbohydrate degradation) in Mycoplana azooxidifex.
